Organism: Gossypium hirsutum
Source: MapMan bin assignment (PLAZA 5.0)

Genes assigned to this bin (6):
Gohir.A04G105800, Gohir.A06G123600, Gohir.A10G021100, Gohir.D04G145600, Gohir.D06G128400, Gohir.D10G021900

MapMan bin: Cellular respiration > oxidative phosphorylation > alternative NAD(P)H dehydrogenase activities > type-II NAD(P)H dehydrogenase activities > NAD(P)H dehydrogenase (NDB)
Identifier: 2.4.2.1.2
Parent bin: Cellular respiration > oxidative phosphorylation > alternative NAD(P)H dehydrogenase activities > type-II NAD(P)H dehydrogenase activities
